Organism: Psychrobacillus lasiicapitis. Proteins placed by automatic annotation (unreviewed entries).

Member: phosphatidylglycerol--prolipoprotein diacylglyceryl transferase (EC 2.5.1.145). Genes: lgt (FG382_16370, A0A544SZN6)
  L-cysteinyl-[prolipoprotein] + a 1,2-diacyl-sn-glycero-3-phospho-(1'-sn-glycerol) = an S-1,2-diacyl-sn-glyceryl-L-cysteinyl-[prolipoprotein] + sn-glycerol 1-phosphate + H(+) [RHEA:56712]

Pathway: lipoprotein biosynthesis (diacylglyceryl transfer) (protein modification) in Psychrobacillus lasiicapitis.
